CMP-3-deoxy-D-manno-octulosonate biosynthesis in Nitrosococcus halophilus Nc 4

Class: Nucleotide-sugar biosynthesis. Proteins placed by automatic annotation (unreviewed entries).

Sub-pathway: CMP-3-deoxy-D-manno-octulosonate from 3-deoxy-D-manno-octulosonate and CTP
Step 1 of 1: 3-deoxy-manno-octulosonate cytidylyltransferase (EC 2.7.7.38). Genes: kdsB (Nhal_3414, D5C191)
  3-deoxy-alpha-D-manno-oct-2-ulosonate + CTP = CMP-3-deoxy-beta-D-manno-octulosonate + diphosphate [RHEA:23448]
